Thiamine diphosphate biosynthesis in Spiroplasma diminutum CUAS-1

Class: Cofactor biosynthesis. Proteins placed by automatic annotation (unreviewed entries).

Member: tRNA uracil 4-sulfurtransferase (EC 2.8.1.4). Genes: thiI (SDIMI_v3c07120, S5M0M8)
  [ThiI sulfur-carrier protein]-S-sulfanyl-L-cysteine + a uridine in tRNA + 2 reduced [2Fe-2S]-[ferredoxin] + ATP + H(+) = [ThiI sulfur-carrier protein]-L-cysteine + a 4-thiouridine in tRNA + 2 oxidized [2Fe-2S]-[ferredoxin] + AMP + diphosphate [RHEA:24176]
  [ThiS sulfur-carrier protein]-C-terminal Gly-Gly-AMP + S-sulfanyl-L-cysteinyl-[cysteine desulfurase] + AH2 = [ThiS sulfur-carrier protein]-C-terminal-Gly-aminoethanethioate + L-cysteinyl-[cysteine desulfurase] + A + AMP + 2 H(+) [RHEA:43340]
